mmsyn_V5_bmb_sw_exnh3_11 (SystemsBioinformatics/ecmtool), a genome-scale metabolic model of synthetic bacterium JCVI-Syn3A: subsystems with one or two reactions
The model file names no subsystems; reactions are grouped by the subsystem or pathway that their identifiers have in BiGG, VMH, KEGG or MetaCyc, so a group may be only a fragment of its pathway.

Pyruvate metabolism
1. Phosphotransacetylase (PTAr), EC 2.3.1.8
   Acetyl-CoA + Phosphate → Acetyl phosphate + CoA  (cytosol)
   Genes: MMSYN1_0229
2. Acetate kinase (ACKr), EC 2.7.2.1, 2.7.2.15
   Acetyl phosphate + ADP → Acetate + ATP  (cytosol)
   Genes: MMSYN1_0230

Histidine metabolism
1. Phosphoribosylpyrophosphate synthetase (PRPPS), EC 2.7.6.1
   ATP + D-ribose 5-phosphate → AMP + H+ + 5-Phospho-alpha-D-ribose 1-diphosphate  (cytosol)
   Genes: MMSYN1_0831

Oxidative Phosphorylation
1. Thioredoxin reductase (NADPH) (TRDR), EC 1.6.4.5, 1.8.1.9
   H+ + NADPH + Oxidized thioredoxin → NADP+ + Reduced thioredoxin  (cytosol)
   Genes: MMSYN1_0819 and MMSYN1_0065
2. Calcium transport via ABC system (CA2abc), EC 3.6.3, 3.6.3.8
   ATP [cytosol] + Calcium [extracellular space] + H2O [cytosol] → ADP [cytosol] + Calcium [cytosol] + H+ [cytosol] + Phosphate [cytosol]
   Genes: MMSYN1_0879

Anaplerotic Reactions
1. Inorganic diphosphatase (PPA), EC 3.6.1.1
   H2O + Diphosphate → H+ + 2 Phosphate  (cytosol)
   Genes: MMSYN1_0344

Purine metabolism
1. Deoxyadenosine kinase (DADNK), EC 2.7.1.145, 2.7.1.74, 2.7.1.76
   ATP + Deoxyadenosine → ADP + DAMP + H+  (cytosol)
   Genes: MMSYN1_0330 or MMSYN1_0382

Pyrimidine metabolism
1. Pyruvate kinase(5) (PYK5), EC 2.7.1.40
   DADP + H+ + Phosphoenolpyruvate → DATP + Pyruvate  (cytosol)
   Genes: MMSYN1_0221
2. DCMP deaminase (DCMPDA), EC 3.5.4.12
   DCMP + H2O → DUMP + NH3  (cytosol)
   Genes: MMSYN1_0515

Purine and Pyrimidine Biosynthesis
1. CTP synthase (glutamine) (CTPS2), EC 6.3.4.2
   ATP + L-Glutamine + H2O + UTP → ADP + CTP + L-Glutamate + 2 H+ + Phosphate  (cytosol)
   Genes: MMSYN1_0129

Vitamins and Cofactor Biosynthesis
1. Acyl Carrier Protein Synthase (ACPS), EC 3, 3.6.1.-
   apoprotein (acyl carrier protein) + CoA → Acyl carrier protein + H+ + Adenosine 3',5'-bisphosphate  (cytosol)
   Genes: MMSYN1_0513 and MMSYN1_0621

Cysteine Metabolism
1. 3',5'-bisphosphate nucleotidase (BPNT), EC 3.1.3.7, 3.1.3.97
   H2O + Adenosine 3',5'-bisphosphate → AMP + Phosphate  (cytosol)
   Genes: MMSYN1_0139

Cell Wall/Membrane/Envelope Metabolism
1. 1-acylglycerol-3-phosphate O-acyltransferase (AGPAT)
   1-acyl-glycerol 3-phosphate + ACP-R → Acyl carrier protein + phosphatidic acid  (cytosol)
   Genes: MMSYN1_0512

Galactose metabolism
1. GALU
   D-Glucose 1-phosphate + H+ + UTP → Diphosphate + UDP-glucose  (cytosol)
   Genes: MMSYN1_0115

Cell Envelope Biosynthesis
1. UDPgalactopyranose mutase (UDPGALM), EC 5.4.99.9
   UDP-galactose → UDP-galactofuranose  (cytosol)
   Genes: MMSYN1_0814

Glutamate metabolism
1. Glutamyl-tRNA(Gln) amidotransferase (GLNTRAT), EC 6.3.5.7
   ATP + L-Glutamine + L-glutamyl-tRNA(Gln) + H2O → ADP + L-Glutaminyl-tRNA(Gln) + L-Glutamate + H+ + Phosphate  (cytosol)
   Genes: MMSYN1_0687 and MMSYN1_0688 and MMSYN1_0689

tRNA Metabolism
1. Glutamyl-tRNA synthetase (Gln) (GLUTRS_Gln), EC 6.1.1.24
   ATP + L-Glutamate + TRNA(Gln) → AMP + L-glutamyl-tRNA(Gln) + Diphosphate  (cytosol)
   Genes: MMSYN1_0126

Folate Metabolism
1. Methylenetetrahydrofolate dehydrogenase (NADP) (MTHFD), EC 1.5.1.5
   5,10-methylenetetrahydrofolate tri-L-glutamate + NADP+ → 5,10-methenyltetrahydrofolate tri-L-glutamate + NADPH  (cytosol)
   Genes: MMSYN1_0684
2. 5 formethyltetrahydrofolate cyclo ligase (FTHFCL), EC 6.3.3.2
   5-formyltetrahydrofolate tri-L-glutamate + ATP → ADP + 5,10-methenyltetrahydrofolate tri-L-glutamate + Phosphate  (cytosol)
   Genes: MMSYN1_0443

Glycine, serine, alanine, and threonine metabolism
1. GHMT2
   H2O + 5,10-methenyltetrahydrofolate tri-L-glutamate → 5-formyltetrahydrofolate tri-L-glutamate + H+  (cytosol)
   Genes: MMSYN1_0799